Organism: Phreatobacter stygius. Proteins placed by automatic annotation (unreviewed entries).

Member: cytochrome-c oxidase (EC 7.1.1.9). Genes: ctaD (E8M01_16855, A0A4D7B3X7), ctaD (E8M01_25995, A0A4D7B9A8)
  4 Fe(II)-[cytochrome c] + O2 + 8 H(+)(in) = 4 Fe(III)-[cytochrome c] + 2 H2O + 4 H(+)(out) [RHEA:11436]

Pathway: oxidative phosphorylation (energy metabolism) in Phreatobacter stygius.
